Regulon: LOC106342168 targets
Species: Brassica oleracea
Database: PlantRegMap
Product: myb family transcription factor APL-like
Method: promoter motif matches that lie in conserved elements or pass the FunTFBS conservation filter

Targets with a functional binding site (FunTFBS) (35):
LOC106292754, LOC106296601, LOC106298699, LOC106301962, LOC106305655, LOC106307035, LOC106307840, LOC106310070, LOC106310508, LOC106312081, LOC106315210, LOC106316628, LOC106317519, LOC106319879, LOC106322437, LOC106322872, LOC106323797, LOC106325168, LOC106325693, LOC106327164, LOC106327632, LOC106331426, LOC106332863, LOC106334646, LOC106335291,
LOC106335364, LOC106336829, LOC106336865, LOC106337147, LOC106339198, LOC106341249, LOC106341780, LOC106344059, TRNAM-CAU, TRNAT-CGU

Targets with a motif in a conserved element (157):
LOC106342409, LOC106310816, LOC106306551, LOC106319236, LOC106315975, LOC106318271, LOC106300730, LOC106336223, LOC106331053, LOC106296813, LOC106314992, LOC106335042, LOC106314577, LOC106329736, LOC106325492, LOC106327975, LOC106318386, LOC106301306, LOC106344282, LOC106328008, LOC106296762, LOC106298531, LOC106329954, LOC106294093, LOC106341789,
LOC106315521, LOC106310960, LOC106339715, LOC106306126, LOC106333174, LOC106303494, LOC106333094, LOC106309648, LOC106335530, LOC106307662, LOC106333805, LOC106313629, LOC106295142, LOC106317449, LOC106338885, LOC106308109, LOC106292843, LOC106333527, LOC106332250, LOC106315255, LOC106334846, LOC106312407, LOC106310060, LOC106302845, LOC106328430,
LOC106295474, LOC106311687, LOC106298431, LOC106308028, LOC106317393, LOC106303881, LOC106338613, LOC106306973, LOC106307674, LOC106343358, LOC106327629, LOC106320898, LOC106312731, LOC106306205, LOC106342295, LOC106317870, LOC106292333, LOC106313059, LOC106342218, LOC106323287, LOC106331386, LOC106301985, LOC106325976, LOC106306855, LOC106318754,
LOC106316128, LOC106321228, LOC106292336, LOC106333201, LOC106312202, LOC106303996, LOC106320821, LOC106317550, LOC106343364, LOC106306170, LOC106303767, LOC106315684, LOC106306510, LOC106343799, LOC106313779, LOC106336152, LOC106306246, LOC106336448, LOC106342112, LOC106332849, LOC106317895, LOC106344098, LOC106306066, LOC106317816, LOC106309317,
LOC106333524, LOC106328779, LOC106293394, LOC106315798, LOC106333956, LOC106320557, LOC106331793, LOC106304680, LOC106328841, LOC106304049, LOC106333560, LOC106326323, LOC106295769, LOC106304967, LOC106341862, LOC106316087, LOC106322994, LOC106295937, LOC106310187, LOC106311504, LOC106327185, LOC106312909, LOC106313932, LOC106321545, LOC106304062,
LOC106304299, LOC106340603, LOC106309554, LOC106332497, LOC106304933, LOC106314390, LOC106329456, LOC106315857, LOC106292586, LOC106308215, LOC106327235, LOC106321745, LOC106296663, LOC106295378, LOC106338079, LOC106308772, LOC106326241, LOC106330222, LOC106304883, LOC106312604, LOC106294492, LOC106309663, LOC106336393, LOC106343503, LOC106304109,
LOC106315362, LOC106331631, LOC106328538, LOC106305338, LOC106319089, LOC106337316, LOC106328827
